MapMan bin: Secondary metabolism > terpenoids > isoprenyl diphosphate biosynthesis > geranyl diphosphate synthase complex
Species: Olea europaea
Database: MapMan bin assignment (PLAZA 5.0)
Identifier: 9.1.3.1
Parent bin: Secondary metabolism > terpenoids > isoprenyl diphosphate biosynthesis
Child terms with annotated genes: Secondary metabolism > terpenoids > isoprenyl diphosphate biosynthesis > geranyl diphosphate synthase complex > catalytic subunit LSU/IDS11 (2); Secondary metabolism > terpenoids > isoprenyl diphosphate biosynthesis > geranyl diphosphate synthase complex > regulatory subunit SSU/IDS12 (2)

Secondary metabolism > terpenoids > isoprenyl diphosphate biosynthesis > geranyl diphosphate synthase complex > catalytic subunit LSU/IDS11 (2):
Oeu025452.1, Oeu032560.1

Secondary metabolism > terpenoids > isoprenyl diphosphate biosynthesis > geranyl diphosphate synthase complex > regulatory subunit SSU/IDS12 (2):
Oeu028954.1 Oeu045086.1
